Beta-ketoadipate pathway in Acidovorax carolinensis

Class: Aromatic compound metabolism. Proteins placed by automatic annotation (unreviewed entries).

Sub-pathway: 5-oxo-4,5-dihydro-2-furylacetate from catechol
Step 3 of 3: muconolactone Delta-isomerase (EC 5.3.3.4). Genes: CBP34_07690 (A0A240TQY2)
  (S)-muconolactone = (4,5-dihydro-5-oxofuran-2-yl)-acetate [RHEA:12348]

Not placed at a step:
Other members. Genes: CBP36_08360 (A0ACD6B172)
